L-methionine biosynthesis via salvage pathway in Tupaia belangeri chinensis

Class: Amino-acid biosynthesis. Proteins placed by automatic annotation (unreviewed entries).

Sub-pathway: L-methionine from S-methyl-5-thio-alpha-D-ribose 1-phosphate
Step 5 of 6: acireductone dioxygenase (Ni(2+)-requiring) (EC 1.13.11.53); acireductone dioxygenase (Fe(2+)-requiring) (EC 1.13.11.54). Genes: ADI1 (TREES_T100021485, L9KHW7)
  1,2-dihydroxy-5-(methylsulfanyl)pent-1-en-3-one + O2 = 3-(methylsulfanyl)propanoate + CO + formate + 2 H(+) [RHEA:14161]
  1,2-dihydroxy-5-(methylsulfanyl)pent-1-en-3-one + O2 = 4-methylsulfanyl-2-oxobutanoate + formate + 2 H(+) [RHEA:24504]
